Aspartate biosynthesis I

Organism: Brassica juncea
Source: Plant Reactome R-BJU-1119281; GO: L-aspartate biosynthetic process (GO:0006532)

Inferred computationally, by protein orthology, from the curated rice pathway; names of forms and residue numbers follow that pathway's proteins.

Part of: Amino acid biosynthesis

Steps:

1. Aspartate aminotransferase
L-Glu + OA -> L-Asp + 2OG
Compartment: cytosol
Catalyst: aspartate transaminase, L-aspartate:2-oxoglutarate transaminase activity (EC 2.6.1.1)
Where:
  L-Glu = L-glutamate(1-)
  OA = oxaloacetate(2-)
  L-Asp = L-aspartate(1-)
  2OG = 2-oxoglutarate(2-)
  aspartate transaminase = any of Homologues of aspartate transaminase (LOC_OS02G14110), Homologues of aspartate transaminase (LOC_OS02G55420), Homologues of aspartate aminotransferase (LOC_OS01G55540)
  Homologues of aspartate transaminase (LOC_OS02G14110) = any of BjuB06g39650S, BjuB01g39880S, BjuB01g39860S, BjuA05g12200S, BjuA04g19680S
  Homologues of aspartate transaminase (LOC_OS02G55420) = any of BjuA03g07240S, BjuB02g72720S
  Homologues of aspartate aminotransferase (LOC_OS01G55540) = any of BjuB05g26530S, BjuA10g17510S, BjuA02g35600S, BjuB02g35510S
Follows, from another pathway: Asparaginase (in Asparagine degradation I)
Leads on, in another pathway, to: Formation of L-Asn catalyzed by asparagine synthase (in Asparagine biosynthesis)

Members (11): BjuA02g35600S, BjuA03g07240S, BjuA04g19680S, BjuA05g12200S, BjuA10g17510S, BjuB01g39860S, BjuB01g39880S, BjuB02g35510S, BjuB02g72720S, BjuB05g26530S, BjuB06g39650S